# Quorum sensing - Alloyangia pacifica
KEGG pathway ypac02024
Organism: Alloyangia pacifica (Prokaryotes > Bacteria > Alphaproteobacteria > Alloyangia)
Genes are placed on KEGG's reference pathway by orthology. The organism may not use every step.
Only part of this genome's gene assignments is listed here.
Class: Cellular Processes > Cellular community - prokaryotes

## Genes
  ribA (CEW88_11410): GTP cyclohydrolase II [K01497; EC 3.5.4.25]
  CEW88_07510: 3-deoxy-7-phosphoheptulonate synthase class II [K01626; EC 2.5.1.54]
  CEW88_07620: anthranilate synthase component I [K01657; EC 4.1.3.27]
  CEW88_16825: long-chain fatty acid--CoA ligase [K01897; EC 6.2.1.3]
  CEW88_23070: dicarboxylate--CoA ligase PimA [K01897; EC 6.2.1.3]
  CEW88_23925: AMP-dependent synthetase [K01897; EC 6.2.1.3]
  CEW88_09650: ABC transporter ATP-binding protein [K01995]
  CEW88_10025: ABC transporter ATP-binding protein [K01995]
  CEW88_16830: ABC transporter ATP-binding protein [K01995]
  CEW88_18255: ABC transporter ATP-binding protein [K01995]
  livG (CEW88_22730): high-affinity branched-chain amino acid ABC transporter ATP-binding protein LivG [K01995]
  CEW88_23030: ABC transporter ATP-binding protein [K01995]
  CEW88_07530: ABC transporter ATP-binding protein [K01996]
  CEW88_09655: ABC transporter ATP-binding protein [K01996]
  CEW88_10030: ABC transporter ATP-binding protein [K01996]
  CEW88_12840: ABC transporter ATP-binding protein [K01996]
  CEW88_16855: ABC transporter ATP-binding protein [K01996]
  CEW88_18260: ABC transporter ATP-binding protein [K01996]
  CEW88_22725: ABC transporter ATP-binding protein [K01996]
  CEW88_23035: ABC transporter ATP-binding protein [K01996]
  CEW88_18250: branched-chain amino acid ABC transporter permease [K01998]
  CEW88_12860: ABC transporter substrate-binding protein [K01999]
  CEW88_16850: ABC transporter permease [K01999]
  CEW88_18240: branched-chain amino acid ABC transporter substrate-binding protein [K01999]
  CEW88_23010: amino acid ABC transporter substrate-binding protein [K01999]
  CEW88_15270: peptide ABC transporter ATP-binding protein [K02031]
  CEW88_19185: ABC transporter ATP-binding protein [K02031]
  CEW88_19840: ABC transporter ATP-binding protein [K02031]
  CEW88_09710: dipeptide/oligopeptide/nickel ABC transporter ATP-binding protein [K02032]
  CEW88_13415: ABC transporter permease [K02033]
  CEW88_00400: peptide ABC transporter substrate-binding protein [K02035]
  CEW88_01950: ABC transporter substrate-binding protein [K02035]
  CEW88_07345: ABC transporter substrate-binding protein [K02035]
  CEW88_08400: diguanylate cyclase [K02035]
  CEW88_01310: Fe3+/spermidine/putrescine ABC transporter ATP-binding protein [K02052]
  CEW88_11395: spermidine/putrescine ABC transporter ATP-binding protein [K02052]
  CEW88_16225: spermidine/putrescine ABC transporter ATP-binding protein [K02052]
  CEW88_16560: polyamine ABC transporter ATP-binding protein [K02052]
  CEW88_17145: spermidine/putrescine ABC transporter permease [K02054]
  CEW88_11390: spermidine/putrescine ABC transporter substrate-binding protein [K02055]
  CEW88_02575: preprotein translocase subunit SecA [K03070; EC 7.4.2.8]
  CEW88_01870: signal recognition particle protein [K03106; EC 3.6.5.4]
  CEW88_04720: signal recognition particle-docking protein FtsY [K03110]
  yajC (CEW88_06025): preprotein translocase subunit YajC [K03210]
  CEW88_07920: histidine kinase [K07645; EC 2.7.13.3]
  CEW88_00945: ABC transporter ATP-binding protein [K10823]
  CEW88_20215: autoinducer-2 kinase [K11216; EC 2.7.1.189]
  CEW88_20220: autoinducer-2 (AI-2) modifying protein LsrG [K11530; EC 5.3.1.32]
  ribD (CEW88_10435): riboflavin biosynthesis protein RibD [K11752; EC 3.5.4.26, 1.1.1.193]
  oppB (CEW88_00935): oligopeptide transport system permease protein [K15581]
